Organism: Martinezella lusitana. Proteins placed by automatic annotation (unreviewed entries).

Member: molybdopterin synthase (EC 2.8.1.12). Genes: GA0061101_101111 (A0A1C3TX09), GR212_09580 (A0A6L9U6C4), GGD46_000554 (A0A7X0ILQ7)
  2 [molybdopterin-synthase sulfur-carrier protein]-C-terminal-Gly-aminoethanethioate + cyclic pyranopterin phosphate + H2O = molybdopterin + 2 [molybdopterin-synthase sulfur-carrier protein]-C-terminal Gly-Gly + 2 H(+) [RHEA:26333]
Member: molybdopterin molybdotransferase (EC 2.10.1.1). Genes: GA0061101_105316 (A0A1C3VI08), GR212_06960 (A0A6L9U0Q8), GGD46_006077 (A0A7X0IX22)
  adenylyl-molybdopterin + molybdate = Mo-molybdopterin + AMP + H(+) [RHEA:35047]
Member: GTP 3',8-cyclase (EC 4.1.99.22). Genes: moaA (GA0061101_105524, A0A1C3VM29), moaA (GR212_25660, A0A6L9UBF2), moaA (GGD46_002445, A0A7X0IQF3)
  GTP + AH2 + S-adenosyl-L-methionine = (8S)-3',8-cyclo-7,8-dihydroguanosine 5'-triphosphate + 5'-deoxyadenosine + L-methionine + A + H(+) [RHEA:49576]
Member: cyclic pyranopterin monophosphate synthase (EC 4.6.1.17). Genes: moaC (GA0061101_105315, A0A1C3VIM2), moaC (GR212_06965, A0A6L9U283), moaC (GGD46_006078, A0A7X0IY53)
  (8S)-3',8-cyclo-7,8-dihydroguanosine 5'-triphosphate = cyclic pyranopterin phosphate + diphosphate [RHEA:49580]
Other members. Genes: GA0061101_101522 (A0A1C3U5G0), moaB (GR212_00685, A0A6L9TX69), GGD46_000150 (A0A7X0ILJ4)

Pathway: molybdopterin biosynthesis (cofactor biosynthesis) in Martinezella lusitana.
